Clusters of the STRING functional association network
Organism: Geothermobacter sp. EPRM
Each line gives the genes, then the name.

ORJ63595.1 (RNA polymerase subunit sigma); ORJ62504.1 (Hypothetical protein); ORJ60567.1 (Heavy metal-responsive transcriptional regulator); ORJ60474.1 (RNA polymerase subunit sigma-70); ORJ58574.1 (6-O-methylguanine DNA methyltransferase); ORJ58301.1 (CarD family transcriptional regulator); rpoD (RNA polymerase sigma factor RpoD) -> Mixed, incl. Sigma-70 factor, region 1.2, and CarD-like/TRCF domain
ORJ63358.1 (Crp/Fnr family transcriptional regulator); ORJ62847.1 (Hypothetical protein); ORJ62929.1 (Hypothetical protein); ORJ61256.1 (Hypothetical protein); ORJ60538.1 (Hypothetical protein); ORJ59867.1 (Hypothetical protein); ORJ53691.1 (Hypothetical protein) -> Cyclic nucleotide-binding domain
ORJ60479.1 (Hypothetical protein); ORJ60545.1 (Quinone oxidoreductase); ORJ60480.1 (Hemolysin III); ORJ60481.1 (Hypothetical protein); ORJ60482.1 (Hypothetical protein); ORJ60483.1 (DNA-binding response regulator); ORJ60484.1 (Hypothetical protein) -> Mixed, incl. ADP transport, and Phospholipid binding
ORJ62049.1 (acetyl-CoA carboxylase carboxyltransferase subunit); ORJ62213.1 (Biotin carboxylase); ORJ62054.1 (methylmalonyl-CoA mutase); ORJ62055.1 (Methylmalonyl Co-A mutase-associated GTPase MeaB); ORJ62057.1 (methylmalonyl-CoA epimerase); ORJ59300.1 (glutaconyl-CoA decarboxylase subunit alpha); ORJ59103.1 (acetyl-CoA carboxylase biotin carboxylase subunit); icmF (methylmalonyl-CoA mutase); ORJ56081.1 (hydroxymethylglutaryl-CoA lyase); ORJ56069.1 (3-methylcrotonyl-CoA carboxylase); ORJ56070.1 (enoyl-CoA hydratase); ORJ56071.1 (methylcrotonoyl-CoA carboxylase); ORJ56072.1 (acyl-CoA dehydrogenase) -> Valine, leucine and isoleucine degradation, and methylcrotonoyl-CoA carboxylase complex
ORJ59792.1 (NAD(P)-dependent oxidoreductase); ORJ58736.1 (Threonine aldolase); ORJ57594.1 (Two-component system response regulator); ORJ57604.1 (Histidine kinase); ORJ57595.1 (Hypothetical protein); ORJ57596.1 (Low-specificity L-threonine aldolase); ORJ57597.1 (Hypothetical protein); ORJ55832.1 (Threonine ammonia-lyase) -> Mixed, incl. Aromatic amino acid beta-eliminating lyase/threonine aldolase, and L-serine catabolic process
ORJ62049.1 (acetyl-CoA carboxylase carboxyltransferase subunit); ORJ62213.1 (Biotin carboxylase); ORJ62054.1 (methylmalonyl-CoA mutase); ORJ62055.1 (Methylmalonyl Co-A mutase-associated GTPase MeaB); ORJ62057.1 (methylmalonyl-CoA epimerase); ORJ59300.1 (glutaconyl-CoA decarboxylase subunit alpha); ORJ59103.1 (acetyl-CoA carboxylase biotin carboxylase subunit); icmF (methylmalonyl-CoA mutase) -> Mixed, incl. Methylmalonyl-CoA mutase, and methylcrotonoyl-CoA carboxylase complex
ORJ63320.1 (Hypothetical protein); ORJ63321.1 (Hypothetical protein); ORJ63322.1 (Phosphohydrolase); ORJ63323.1 (Hypothetical protein); ORJ63324.1 (Hypothetical protein); ORJ63325.1 (Aromatic hydrocarbon degradation protein) -> Mixed, incl. Fatty acid transport, and HPT domain superfamily
ORJ63306.1 (Hypothetical protein); ORJ62837.1 (Hypothetical protein); ORJ62935.1 (ATPase); ORJ62361.1 (Hypothetical protein); ORJ62362.1 (Hypothetical protein); ORJ62363.1 (Hypothetical protein); ORJ62364.1 (Hypothetical protein); ORJ62365.1 (Hypothetical protein); ORJ62366.1 (Hypothetical protein); ORJ62490.1 (Hypothetical protein); ORJ62070.1 (Hypothetical protein); ORJ62182.1 (Serine protease); ORJ61517.1 (Hypothetical protein); ORJ61535.1 (Hypothetical protein); ORJ61313.1 (Hypothetical protein); ORJ59563.1 (Hypothetical protein); ORJ59591.1 (Hypothetical protein); ORJ59597.1 (Hypothetical protein); ORJ59598.1 (Hypothetical protein); ORJ59599.1 (Hypothetical protein); ORJ59600.1 (Hypothetical protein); ORJ59601.1 (Hypothetical protein); ORJ57678.1 (Hypothetical protein); ORJ57679.1 (Hypothetical protein); ORJ57680.1 (Hypothetical protein); ORJ57681.1 (Hypothetical protein); ORJ57456.1 (Hypothetical protein); ORJ57090.1 (Hypothetical protein); ORJ57093.1 (Hypothetical protein); ORJ55900.1 (Hypothetical protein); ORJ54901.1 (Hypothetical protein); ORJ54251.1 (Hypothetical protein); ORJ53696.1 (Hypothetical protein); ORJ53225.1 (Hypothetical protein); ORJ52822.1 (Hypothetical protein); ORJ52751.1 (Hypothetical protein) -> Mixed, incl. Tetratricopeptide repeats, and Peptidase S1C
ORJ63306.1 (Hypothetical protein); ORJ62837.1 (Hypothetical protein); ORJ62935.1 (ATPase); ORJ62490.1 (Hypothetical protein); ORJ62070.1 (Hypothetical protein); ORJ62182.1 (Serine protease); ORJ61517.1 (Hypothetical protein); ORJ61535.1 (Hypothetical protein); ORJ61313.1 (Hypothetical protein); ORJ59563.1 (Hypothetical protein); ORJ59591.1 (Hypothetical protein); ORJ59597.1 (Hypothetical protein); ORJ59598.1 (Hypothetical protein); ORJ59599.1 (Hypothetical protein); ORJ59600.1 (Hypothetical protein); ORJ59601.1 (Hypothetical protein); ORJ57678.1 (Hypothetical protein); ORJ57679.1 (Hypothetical protein); ORJ57680.1 (Hypothetical protein); ORJ57681.1 (Hypothetical protein); ORJ57456.1 (Hypothetical protein); ORJ57090.1 (Hypothetical protein); ORJ57093.1 (Hypothetical protein); ORJ55900.1 (Hypothetical protein); ORJ54901.1 (Hypothetical protein); ORJ54251.1 (Hypothetical protein); ORJ53696.1 (Hypothetical protein); ORJ52822.1 (Hypothetical protein) -> Mixed, incl. Tetratricopeptide repeats, and Peptidase S1C
ORJ62935.1 (ATPase); ORJ62070.1 (Hypothetical protein); ORJ62182.1 (Serine protease); ORJ61313.1 (Hypothetical protein); ORJ59563.1 (Hypothetical protein); ORJ59597.1 (Hypothetical protein); ORJ59598.1 (Hypothetical protein); ORJ59599.1 (Hypothetical protein); ORJ59600.1 (Hypothetical protein); ORJ59601.1 (Hypothetical protein); ORJ55900.1 (Hypothetical protein); ORJ54901.1 (Hypothetical protein); ORJ54251.1 (Hypothetical protein); ORJ53696.1 (Hypothetical protein); ORJ52822.1 (Hypothetical protein) -> Mixed, incl. Peptidase S1C, and Sel1-like repeat
ORJ62935.1 (ATPase); ORJ62070.1 (Hypothetical protein); ORJ62182.1 (Serine protease); ORJ61313.1 (Hypothetical protein); ORJ59563.1 (Hypothetical protein); ORJ55900.1 (Hypothetical protein); ORJ54901.1 (Hypothetical protein); ORJ54251.1 (Hypothetical protein); ORJ53696.1 (Hypothetical protein); ORJ52822.1 (Hypothetical protein) -> Sel1-like repeat, and Peptidase S1C
ORJ62935.1 (ATPase); ORJ62182.1 (Serine protease); ORJ59563.1 (Hypothetical protein); ORJ54251.1 (Hypothetical protein); ORJ52822.1 (Hypothetical protein) -> Peptidase S1C, and AAA ATPase, AAA+ lid domain
ORJ62070.1 (Hypothetical protein); ORJ61313.1 (Hypothetical protein); ORJ55900.1 (Hypothetical protein); ORJ54901.1 (Hypothetical protein); ORJ53696.1 (Hypothetical protein) -> Sel1-like repeat, and Tetratricopeptide repeat 1
ORJ59597.1 (Hypothetical protein); ORJ59598.1 (Hypothetical protein); ORJ59599.1 (Hypothetical protein); ORJ59600.1 (Hypothetical protein); ORJ59601.1 (Hypothetical protein) -> Mixed, incl. Peptidase S1C, and Doubled CXXCH motif
ORJ63306.1 (Hypothetical protein); ORJ62837.1 (Hypothetical protein); ORJ62490.1 (Hypothetical protein); ORJ61517.1 (Hypothetical protein); ORJ61535.1 (Hypothetical protein); ORJ59591.1 (Hypothetical protein); ORJ57678.1 (Hypothetical protein); ORJ57679.1 (Hypothetical protein); ORJ57680.1 (Hypothetical protein); ORJ57681.1 (Hypothetical protein); ORJ57456.1 (Hypothetical protein); ORJ57090.1 (Hypothetical protein); ORJ57093.1 (Hypothetical protein) -> Tetratricopeptide repeats, and E-Z type HEAT repeats
ORJ63306.1 (Hypothetical protein); ORJ62837.1 (Hypothetical protein); ORJ61517.1 (Hypothetical protein); ORJ61535.1 (Hypothetical protein); ORJ59591.1 (Hypothetical protein); ORJ57456.1 (Hypothetical protein) -> Tetratricopeptide repeat 1, and Protein domain specific binding
ORJ62362.1 (Hypothetical protein); ORJ62363.1 (Hypothetical protein); ORJ62364.1 (Hypothetical protein); ORJ62365.1 (Hypothetical protein); ORJ62366.1 (Hypothetical protein) -> SGNH hydrolase superfamily, and ATPase, nucleotide binding domain
ORJ62025.1 (Alanine racemase); ORJ62026.1 (EBNA-1 nuclear protein); B5V00_12750 (Hypothetical protein); ORJ54750.1 (Hypothetical protein); ORJ54751.1 (Hypothetical protein); ORJ54752.1 (Hypothetical protein); ORJ54753.1 (Hypothetical protein) -> Mixed, incl. GerMN domain, and Alanine racemase activity
glnD ([protein-PII] uridylyltransferase); ORJ63468.1 (O-acetyl-ADP-ribose deacetylase); ORJ61556.1 (Hypothetical protein); ORJ61567.1 (Transcriptional regulator); ORJ61259.1 (ATP-binding protein); ORJ60613.1 (Transcriptional regulator); ORJ60488.1 (Hypothetical protein); ORJ60510.1 (Hypothetical protein); ORJ60511.1 (Hypothetical protein); ORJ60513.1 (AAA family ATPase); ORJ59323.1 (Diguanylate cyclase); ORJ59324.1 (DNA-binding protein); ORJ58694.1 (Ammonia channel protein); ORJ58721.1 (Hypothetical protein); ORJ58722.1 (Hypothetical protein); ORJ58724.1 (Hypothetical protein); ORJ58725.1 (Hypothetical protein); ORJ58740.1 (Response regulator); ORJ58741.1 (Hypothetical protein); ORJ58742.1 (Transcriptional regulator); ORJ58743.1 (N-acyl homoserine lactonase); ORJ58744.1 (ADP-ribosyl-[dinitrogen reductase] hydrolase); ORJ58745.1 (Dodecin flavoprotein); ORJ58746.1 (Hypothetical protein); nifH (Nitrogenase iron protein); ORJ58749.1 (Nitrogenase molybdenum-iron protein alpha chain); ORJ58750.1 (Nitrogenase molybdenum-iron protein subunit beta); ORJ58751.1 (Nitrogen fixation protein NifX); ORJ58752.1 (Ferredoxin III, nif-specific); ORJ58753.1 (Dinitrogenase iron-molybdenum cofactor biosynthesis protein); ORJ58754.1 (Nitrogen fixation protein NifB); ORJ58757.1 (Nitrogenase iron-molybdenum cofactor biosynthesis protein NifN); ORJ58758.1 (Nitrogenase iron-molybdenum cofactor biosynthesis protein NifE); ORJ55916.1 (Hypothetical protein); ORJ55901.1 (Hypothetical protein); ORJ53252.1 (Ammonium transporter); ORJ53253.1 (Transcriptional regulator); ORJ52762.1 (Ammonium transporter) -> Mixed, incl. Nitrogen fixation, and Nitrogen regulatory protein PII
glnD ([protein-PII] uridylyltransferase); ORJ63468.1 (O-acetyl-ADP-ribose deacetylase); ORJ61556.1 (Hypothetical protein); ORJ61567.1 (Transcriptional regulator); ORJ60613.1 (Transcriptional regulator); ORJ60488.1 (Hypothetical protein); ORJ60510.1 (Hypothetical protein); ORJ60511.1 (Hypothetical protein); ORJ60513.1 (AAA family ATPase); ORJ58694.1 (Ammonia channel protein); ORJ58740.1 (Response regulator); ORJ58741.1 (Hypothetical protein); ORJ58742.1 (Transcriptional regulator); ORJ58743.1 (N-acyl homoserine lactonase); ORJ58744.1 (ADP-ribosyl-[dinitrogen reductase] hydrolase); ORJ58745.1 (Dodecin flavoprotein); ORJ58746.1 (Hypothetical protein); nifH (Nitrogenase iron protein); ORJ58749.1 (Nitrogenase molybdenum-iron protein alpha chain); ORJ58750.1 (Nitrogenase molybdenum-iron protein subunit beta); ORJ58751.1 (Nitrogen fixation protein NifX); ORJ58752.1 (Ferredoxin III, nif-specific); ORJ58753.1 (Dinitrogenase iron-molybdenum cofactor biosynthesis protein); ORJ58754.1 (Nitrogen fixation protein NifB); ORJ58757.1 (Nitrogenase iron-molybdenum cofactor biosynthesis protein NifN); ORJ58758.1 (Nitrogenase iron-molybdenum cofactor biosynthesis protein NifE); ORJ55916.1 (Hypothetical protein); ORJ55901.1 (Hypothetical protein); ORJ53252.1 (Ammonium transporter); ORJ53253.1 (Transcriptional regulator); ORJ52762.1 (Ammonium transporter) -> Mixed, incl. Nitrogen fixation, and Nitrogen regulatory protein PII
glnD ([protein-PII] uridylyltransferase); ORJ61567.1 (Transcriptional regulator); ORJ60613.1 (Transcriptional regulator); ORJ60488.1 (Hypothetical protein); ORJ58694.1 (Ammonia channel protein); ORJ58740.1 (Response regulator); ORJ58741.1 (Hypothetical protein); ORJ58742.1 (Transcriptional regulator); nifH (Nitrogenase iron protein); ORJ58749.1 (Nitrogenase molybdenum-iron protein alpha chain); ORJ58750.1 (Nitrogenase molybdenum-iron protein subunit beta); ORJ58751.1 (Nitrogen fixation protein NifX); ORJ58752.1 (Ferredoxin III, nif-specific); ORJ58753.1 (Dinitrogenase iron-molybdenum cofactor biosynthesis protein); ORJ58754.1 (Nitrogen fixation protein NifB); ORJ58757.1 (Nitrogenase iron-molybdenum cofactor biosynthesis protein NifN); ORJ58758.1 (Nitrogenase iron-molybdenum cofactor biosynthesis protein NifE); ORJ53252.1 (Ammonium transporter); ORJ53253.1 (Transcriptional regulator); ORJ52762.1 (Ammonium transporter) -> Nitrogen fixation, and Nitrogen regulatory protein PII
glnD ([protein-PII] uridylyltransferase); ORJ61567.1 (Transcriptional regulator); ORJ60613.1 (Transcriptional regulator); ORJ60488.1 (Hypothetical protein); ORJ58694.1 (Ammonia channel protein); ORJ58740.1 (Response regulator); ORJ58741.1 (Hypothetical protein); ORJ58742.1 (Transcriptional regulator); ORJ53252.1 (Ammonium transporter); ORJ53253.1 (Transcriptional regulator); ORJ52762.1 (Ammonium transporter) -> Nitrogen regulatory protein PII, and Ammonium/urea transporter
glnD ([protein-PII] uridylyltransferase); ORJ60613.1 (Transcriptional regulator); ORJ58742.1 (Transcriptional regulator); ORJ53252.1 (Ammonium transporter); ORJ53253.1 (Transcriptional regulator); ORJ52762.1 (Ammonium transporter) -> Nitrogen regulatory protein PII, and Ammonium/urea transporter
ORJ56081.1 (hydroxymethylglutaryl-CoA lyase); ORJ56069.1 (3-methylcrotonyl-CoA carboxylase); ORJ56070.1 (enoyl-CoA hydratase); ORJ56071.1 (methylcrotonoyl-CoA carboxylase); ORJ56072.1 (acyl-CoA dehydrogenase) -> Valine, leucine and isoleucine degradation
nifH (Nitrogenase iron protein); ORJ58749.1 (Nitrogenase molybdenum-iron protein alpha chain); ORJ58750.1 (Nitrogenase molybdenum-iron protein subunit beta); ORJ58751.1 (Nitrogen fixation protein NifX); ORJ58752.1 (Ferredoxin III, nif-specific) -> Nitrogenase activity, and Dinitrogenase iron-molybdenum cofactor
ORJ63468.1 (O-acetyl-ADP-ribose deacetylase); ORJ61556.1 (Hypothetical protein); ORJ60513.1 (AAA family ATPase); ORJ55916.1 (Hypothetical protein); ORJ55901.1 (Hypothetical protein) -> Site of DNA damage, and Macro domain-like
ORJ61259.1 (ATP-binding protein); ORJ59323.1 (Diguanylate cyclase); ORJ59324.1 (DNA-binding protein); ORJ58721.1 (Hypothetical protein); ORJ58722.1 (Hypothetical protein); ORJ58724.1 (Hypothetical protein); ORJ58725.1 (Hypothetical protein) -> Mixed, incl. Dinitrogenase iron-molybdenum cofactor biosynthesis superfamily, and AAA domain
ORJ62117.1 (CoA-binding protein); ORJ62118.1 (Hypothetical protein); ORJ62119.1 (Hypothetical protein); ORJ59801.1 (Hypothetical protein); ORJ59802.1 (Hypothetical protein); ORJ59803.1 (Hypothetical protein); ORJ59804.1 (Hypothetical protein); ORJ59805.1 (Hypothetical protein); ORJ59806.1 (Hypothetical protein); ORJ58687.1 (Hypothetical protein); ORJ58688.1 (Hypothetical protein); ORJ58689.1 (Hypothetical protein); ORJ57434.1 (Hypothetical protein); ORJ57435.1 (Hypothetical protein); ORJ57436.1 (Hypothetical protein); ORJ53255.1 (Hypothetical protein); ORJ53256.1 (Hypothetical protein) -> Mixed, incl. Six-bladed beta-propeller, TolB-like, and Doubled CXXCH motif (Paired_CXXCH_1)
ORJ59801.1 (Hypothetical protein); ORJ59802.1 (Hypothetical protein); ORJ59803.1 (Hypothetical protein); ORJ59804.1 (Hypothetical protein); ORJ59805.1 (Hypothetical protein); ORJ59806.1 (Hypothetical protein); ORJ58687.1 (Hypothetical protein); ORJ58688.1 (Hypothetical protein); ORJ58689.1 (Hypothetical protein); ORJ53255.1 (Hypothetical protein); ORJ53256.1 (Hypothetical protein) -> Mixed, incl. NUDIX hydrolase, conserved site, and Six-bladed beta-propeller, TolB-like
ORJ59801.1 (Hypothetical protein); ORJ59802.1 (Hypothetical protein); ORJ59803.1 (Hypothetical protein); ORJ59804.1 (Hypothetical protein); ORJ59805.1 (Hypothetical protein); ORJ59806.1 (Hypothetical protein) -> Mixed, incl. NAD catabolic process, and Polyprenyl synthetase, conserved site
ORJ62117.1 (CoA-binding protein); ORJ62118.1 (Hypothetical protein); ORJ62119.1 (Hypothetical protein); ORJ57434.1 (Hypothetical protein); ORJ57435.1 (Hypothetical protein); ORJ57436.1 (Hypothetical protein) -> Mixed, incl. CoA-binding, and 6-bladed beta-propeller
ORJ60295.1 (Hypothetical protein); ORJ60296.1 (Hypothetical protein); ORJ60297.1 (Hypothetical protein); ORJ60298.1 (Hypothetical protein); ORJ60299.1 (Hypothetical protein) -> Mixed, incl. ADP-ribosylglycohydrolase
ORJ58605.1 (Fis family transcriptional regulator); ORJ58606.1 (Hypothetical protein); ORJ58607.1 (Hypothetical protein); ORJ58608.1 (tRNA-binding protein); ORJ54757.1 (Hypothetical protein); ORJ54758.1 (Amino acid transporter); ORJ54759.1 (Hypothetical protein) -> Mixed, incl. tRNA-binding domain, and LysR substrate binding domain
plsX (phosphate--acyl-ACP acyltransferase); fabH (3-oxoacyl-ACP synthase); ORJ63564.1 ([acyl-carrier-protein] S-malonyltransferase); ORJ63565.1 (3-oxoacyl-[acyl-carrier-protein] reductase); acpP (Acyl carrier protein); ORJ63567.1 (Beta-ketoacyl-[acyl-carrier-protein] synthase II); ORJ62983.1 (Acyl-phosphate glycerol 3-phosphate acyltransferase); accD (acetyl-CoA carboxylase carboxyl transferase subunit beta); accA (acetyl-CoA carboxylase carboxyl transferase subunit alpha); ORJ59105.1 (acetyl-CoA carboxylase, biotin carboxyl carrier protein); fabH-2 (3-oxoacyl-ACP synthase); ORJ58617.1 (beta-ketoacyl-ACP synthase III); ORJ57577.1 (Enoyl-[acyl-carrier-protein] reductase) -> Fatty acid biosynthesis, and Phosphopantetheine
ORJ62870.1 (Hypothetical protein); ORJ62871.1 (Hypothetical protein); ORJ62872.1 (Hypothetical protein); ORJ62873.1 (Hypothetical protein); ORJ62874.1 (Hypothetical protein) -> Mixed, incl. Secondary metabolite biosynthetic process, and MotA/TolQ/ExbB proton channel
ORJ60239.1 (Hypothetical protein); lipA (Lipoyl synthase); ORJ60243.1 (Isoprenoid biosynthesis protein ElbB); ORJ60244.1 (Cro/Cl family transcriptional regulator); ORJ60342.1 (Hypothetical protein); ORJ60245.1 (Hypothetical protein); ORJ60246.1 (Hypothetical protein); ORJ60247.1 (Hypothetical protein); ORJ60248.1 (RNA pseudouridine synthase); ORJ60343.1 (Laccase); ORJ60249.1 (Hypothetical protein); ORJ53725.1 (MBL fold metallo-hydrolase) -> Mostly uncharacterized, incl. Lipoyl synthase, and Regulation of pH
ORJ63564.1 ([acyl-carrier-protein] S-malonyltransferase); acpP (Acyl carrier protein); ORJ63567.1 (Beta-ketoacyl-[acyl-carrier-protein] synthase II); ORJ62983.1 (Acyl-phosphate glycerol 3-phosphate acyltransferase); ORJ57577.1 (Enoyl-[acyl-carrier-protein] reductase) -> Phosphopantetheine, and Fatty acid synthase activity
ORJ60243.1 (Isoprenoid biosynthesis protein ElbB); ORJ60244.1 (Cro/Cl family transcriptional regulator); ORJ60342.1 (Hypothetical protein); ORJ60245.1 (Hypothetical protein); ORJ60246.1 (Hypothetical protein) -> Mixed, incl. HAD-hyrolase-like, and Regulation of lipid metabolic process
ORJ63309.1 (Hypothetical protein); ORJ63639.1 (EVE domain-containing protein); ORJ63327.1 (Hypothetical protein); ORJ63328.1 (Pilus assembly protein PilZ); ORJ62940.1 (Hypothetical protein); ORJ62972.1 (Hypothetical protein); ORJ63022.1 (Hypothetical protein); ORJ62442.1 (Hypothetical protein); ORJ62552.1 (Hypothetical protein); ORJ62443.1 (Hypothetical protein); ORJ62477.1 (Hypothetical protein); ORJ62478.1 (Hypothetical protein); ORJ62479.1 (Hypothetical protein); ORJ62480.1 (Hypothetical protein); ORJ62513.1 (QacE family quaternary ammonium compound efflux SMR transporter); ORJ62068.1 (Hypothetical protein); ORJ62069.1 (Hypothetical protein); ORJ61536.1 (Hypothetical protein); ORJ61539.1 (Hypothetical protein); ORJ60433.1 (Transport-associated protein); ORJ59890.1 (Hypothetical protein); ORJ59581.1 (Hypothetical protein); ORJ59067.1 (Hypothetical protein); ORJ58712.1 (Hypothetical protein); ORJ58621.1 (Glycosyl transferase family 1); ORJ58622.1 (Hypothetical protein); ORJ58623.1 (Rhomboid family intramembrane serine protease); ORJ58244.1 (Hypothetical protein); ORJ58247.1 (Hypothetical protein); ORJ57568.1 (Hypothetical protein); ORJ57569.1 (Hypothetical protein); ORJ57570.1 (Hypothetical protein); ORJ57602.1 (ABC transporter ATP-binding protein); ORJ57473.1 (EamA family transporter); ORJ57474.1 (Phosphohydrolase); ORJ57477.1 (Hypothetical protein); ORJ57478.1 (Hypothetical protein); ORJ55918.1 (Hypothetical protein); ORJ55821.1 (Hypothetical protein); ORJ53716.1 (Hypothetical protein); ORJ53673.1 (MFS transporter); ORJ53676.1 (Exonuclease); ORJ52636.1 (Hypothetical protein) -> Mostly uncharacterized, incl. AsmA-like, C-terminal, and Tetratricopeptide repeat
ORJ63309.1 (Hypothetical protein); ORJ63639.1 (EVE domain-containing protein); ORJ63327.1 (Hypothetical protein); ORJ63328.1 (Pilus assembly protein PilZ); ORJ62972.1 (Hypothetical protein); ORJ63022.1 (Hypothetical protein); ORJ62442.1 (Hypothetical protein); ORJ62552.1 (Hypothetical protein); ORJ62443.1 (Hypothetical protein); ORJ62477.1 (Hypothetical protein); ORJ62478.1 (Hypothetical protein); ORJ62479.1 (Hypothetical protein); ORJ62480.1 (Hypothetical protein); ORJ62513.1 (QacE family quaternary ammonium compound efflux SMR transporter); ORJ62068.1 (Hypothetical protein); ORJ62069.1 (Hypothetical protein); ORJ61536.1 (Hypothetical protein); ORJ61539.1 (Hypothetical protein); ORJ60433.1 (Transport-associated protein); ORJ59890.1 (Hypothetical protein); ORJ59581.1 (Hypothetical protein); ORJ59067.1 (Hypothetical protein); ORJ58712.1 (Hypothetical protein); ORJ58244.1 (Hypothetical protein); ORJ58247.1 (Hypothetical protein); ORJ57568.1 (Hypothetical protein); ORJ57569.1 (Hypothetical protein); ORJ57570.1 (Hypothetical protein); ORJ57602.1 (ABC transporter ATP-binding protein); ORJ57473.1 (EamA family transporter); ORJ57474.1 (Phosphohydrolase); ORJ55918.1 (Hypothetical protein); ORJ55821.1 (Hypothetical protein); ORJ53716.1 (Hypothetical protein); ORJ53673.1 (MFS transporter); ORJ53676.1 (Exonuclease); ORJ52636.1 (Hypothetical protein) -> Mostly uncharacterized, incl. AsmA-like, C-terminal, and Tetratricopeptide repeat
